Path2Models BMID000000140399: Biosynthesis of ansamycins
Organism: Toxoplasma gondii ME49
1 reaction and 1 gene.
The model assigns no subsystems; reactions are grouped by the KEGG pathway of their KEGG reaction, so a group may be only a fragment of its pathway. Arrows are two-way because the pipeline did not curate directions.

- sedoheptulose 7-phosphate(2-) + 1-deoxy-1-imino-D-erythrose 4-phosphate ⇌ 3-amino-3-deoxy-D-fructose 6-phosphate + D-ribose 5-phosphate in the intracellular. sedoheptulose-7-phosphate:D-glyceraldehyde-3-phosphate glycolaldehydetransferase (EC 2.2.1.-, 2.2.1.1), encoded by TGME49_318310 [TGME49_118310]. KEGG R06590.